One subsystem of Path2Models BMID000000142439, a genome-scale metabolic model of Pseudomonas poae RE*1-1-14: 5 reactions and 3 genes.
The model assigns no subsystems; reactions are grouped by the KEGG pathway of their KEGG reaction, so a group may be only a fragment of its pathway. Arrows are two-way because the pipeline did not curate directions.

- H2O + 5-Fluoromuconolactone ⇌ 2 H(+) + maleylacetate + fluoride in the intracellular. 5-fluoromuconolactone lactonohydrolase (EC 3.1.1.45), encoded by yghX. KEGG R08120.
- H2O + 4-Fluoromuconolactone ⇌ 2 H(+) + maleylacetate + fluoride in the intracellular. 4-fluoromuconolactone lactonohydrolase (EC 3.1.1.45), encoded by yghX. KEGG R08121.
- 2 H(+) + 2-fluoromuconate ⇌ dioxygen + 3-fluorocatechol in the intracellular. 3-fluorocatechol:oxygen 1,2-oxidoreductase (EC 1.13.11.1), encoded by catA. KEGG R08114.
- 2 H(+) + 3-Fluoro-cis,cis-muconate ⇌ dioxygen + 4-Fluorocatechol in the intracellular. 4-fluorocatechol:oxygen 1,2-oxidoreductase (EC 1.13.11.1), encoded by catA. KEGG R08115.
- H(+) + 3-Fluoro-cis,cis-muconate ⇌ 4-Fluoromuconolactone in the intracellular. 4-fluoromuconolactone lyase (decyclizing) (EC 5.5.1.1), encoded by H045_RS08775. KEGG R08116.

Genes: yghX, catA, H045_RS08775

Subsystem: Fluorobenzoate degradation